IMP biosynthesis via de novo pathway in Corallococcus exiguus

Class: Purine metabolism. Proteins placed by automatic annotation (unreviewed entries).

Sub-pathway: IMP from 5-formamido-1-(5-phospho-D-ribosyl)imidazole-4-carboxamide
Step 1 of 1: IMP cyclohydrolase (EC 3.5.4.10); phosphoribosylaminoimidazolecarboxamide formyltransferase (EC 2.1.2.3). Genes: purH (GTZ93_37835, A0A7X5BTP5)
  IMP + H2O = 5-formamido-1-(5-phospho-D-ribosyl)imidazole-4-carboxamide [RHEA:18445]
  (6R)-10-formyltetrahydrofolate + 5-amino-1-(5-phospho-beta-D-ribosyl)imidazole-4-carboxamide = 5-formamido-1-(5-phospho-D-ribosyl)imidazole-4-carboxamide + (6S)-5,6,7,8-tetrahydrofolate [RHEA:22192]

Sub-pathway: N(1)-(5-phospho-D-ribosyl)glycinamide from 5-phospho-alpha-D-ribose 1-diphosphate
Step 1 of 2: amidophosphoribosyltransferase (EC 2.4.2.14). Genes: purF (GTZ93_04710, A0A7X5BNF7)
  5-phospho-beta-D-ribosylamine + L-glutamate + diphosphate = 5-phospho-alpha-D-ribose 1-diphosphate + L-glutamine + H2O [RHEA:14905]
Step 2 of 2: phosphoribosylamine--glycine ligase (EC 6.3.4.13). Genes: purD (GTZ93_37825, A0A7X5BVU2)
  5-phospho-beta-D-ribosylamine + glycine + ATP = N(1)-(5-phospho-beta-D-ribosyl)glycinamide + ADP + phosphate + H(+) [RHEA:17453]

Sub-pathway: N(2)-formyl-N(1)-(5-phospho-D-ribosyl)glycinamide from N(1)-(5-phospho-D-ribosyl)glycinamide (10-formyl THF route)
Step 1 of 1: phosphoribosylglycinamide formyltransferase 1 (EC 2.1.2.2). Genes: purN (GTZ93_30340, A0A7X5BU93)
  N(1)-(5-phospho-beta-D-ribosyl)glycinamide + (6R)-10-formyltetrahydrofolate = N(2)-formyl-N(1)-(5-phospho-beta-D-ribosyl)glycinamide + (6S)-5,6,7,8-tetrahydrofolate + H(+) [RHEA:15053]

Sub-pathway: 5-amino-1-(5-phospho-D-ribosyl)imidazole from N(2)-formyl-N(1)-(5-phospho-D-ribosyl)glycinamide
Step 1 of 2: phosphoribosylformylglycinamidine synthase (EC 6.3.5.3). Genes: purL (GTZ93_25065, A0A7X5BTC0)
  N(2)-formyl-N(1)-(5-phospho-beta-D-ribosyl)glycinamide + L-glutamine + ATP + H2O = 2-formamido-N(1)-(5-O-phospho-beta-D-ribosyl)acetamidine + L-glutamate + ADP + phosphate + H(+) [RHEA:17129]
Step 2 of 2: phosphoribosylformylglycinamidine cyclo-ligase (EC 6.3.3.1). Genes: purM (GTZ93_30345, A0A7X5BSA6)
  2-formamido-N(1)-(5-O-phospho-beta-D-ribosyl)acetamidine + ATP = 5-amino-1-(5-phospho-beta-D-ribosyl)imidazole + ADP + phosphate + H(+) [RHEA:23032]

Sub-pathway: 5-amino-1-(5-phospho-D-ribosyl)imidazole-4-carboxylate from 5-amino-1-(5-phospho-D-ribosyl)imidazole (N5-CAIR route)
Step 1 of 2: 5-(carboxyamino)imidazole ribonucleotide synthase (EC 6.3.4.18). Genes: purK (GTZ93_24225, A0A7X4YEM4)
  5-amino-1-(5-phospho-beta-D-ribosyl)imidazole + hydrogencarbonate + ATP = 5-carboxyamino-1-(5-phospho-D-ribosyl)imidazole + ADP + phosphate + 2 H(+) [RHEA:19317]
Step 2 of 2: 5-(carboxyamino)imidazole ribonucleotide mutase (EC 5.4.99.18). Genes: purE (GTZ93_24220, A0A7X4YCX3)
  5-carboxyamino-1-(5-phospho-D-ribosyl)imidazole + H(+) = 5-amino-1-(5-phospho-D-ribosyl)imidazole-4-carboxylate [RHEA:13193]

Sub-pathway: 5-amino-1-(5-phospho-D-ribosyl)imidazole-4-carboxamide from 5-amino-1-(5-phospho-D-ribosyl)imidazole-4-carboxylate
Step 1 of 2: phosphoribosylaminoimidazolesuccinocarboxamide synthase (EC 6.3.2.6). Genes: purC (GTZ93_11765, A0A7X5BTT0)
  5-amino-1-(5-phospho-D-ribosyl)imidazole-4-carboxylate + L-aspartate + ATP = (2S)-2-[5-amino-1-(5-phospho-beta-D-ribosyl)imidazole-4-carboxamido]succinate + ADP + phosphate + 2 H(+) [RHEA:22628]
Step 2 of 2: adenylosuccinate lyase (EC 4.3.2.2). Genes: GTZ93_11770 (A0A7X4Y7S1)
  (2S)-2-[5-amino-1-(5-phospho-beta-D-ribosyl)imidazole-4-carboxamido]succinate = 5-amino-1-(5-phospho-beta-D-ribosyl)imidazole-4-carboxamide + fumarate [RHEA:23920]
  N(6)-(1,2-dicarboxyethyl)-AMP = fumarate + AMP [RHEA:16853]

Sub-pathway: formate from 10-formyl-5,6,7,8-tetrahydrofolate
Step 1 of 1: formyltetrahydrofolate deformylase (EC 3.5.1.10). Genes: purU (GTZ93_33625, A0A7X4YGC9)
  (6R)-10-formyltetrahydrofolate + H2O = (6S)-5,6,7,8-tetrahydrofolate + formate + H(+) [RHEA:19833]
